Clusters of the STRING functional association network
Organism: Kuraishia capsulata CBS 1993

Clathrin coat of coated pit, and AP180 N-terminal homology (ANTH) domain: W6MF39_9ASCO, W6MIN2_9ASCO, W6MJJ4_9ASCO, W6MNG3_9ASCO, W6MPL8_9ASCO, W6MQ60_9ASCO, W6MU89_9ASCO, W6MUQ9_9ASCO, W6MVG4_9ASCO, W6MWN8_9ASCO
AP-2 adaptor complex: W6MJJ4_9ASCO, W6MQ60_9ASCO, W6MU89_9ASCO, W6MUQ9_9ASCO, W6MWN8_9ASCO
Mixed, incl. SUMOylation of transcription factors, and Negative regulation of ubiquitin-dependent protein catabolic process: W6MKA3_9ASCO, W6ML04_9ASCO, W6MLB7_9ASCO, W6MPA4_9ASCO, W6MSF1_9ASCO, W6MXU1_9ASCO
Clathrin heavy chain binding, and Clathrin light chain binding: W6MF39_9ASCO, W6MIN2_9ASCO, W6MNG3_9ASCO, W6MPL8_9ASCO, W6MVG4_9ASCO
AP-type membrane coat adaptor complex, and Dynamin GTPase effector: W6MGD7_9ASCO, W6MGK7_9ASCO, W6MI65_9ASCO, W6MIR3_9ASCO, W6MKF2_9ASCO, W6MKX3_9ASCO, W6MPX4_9ASCO, W6MR37_9ASCO, W6MRK1_9ASCO, W6MRM3_9ASCO, W6MXI6_9ASCO, W6MY27_9ASCO
AP-1 adaptor complex: W6MGD7_9ASCO, W6MI65_9ASCO, W6MKF2_9ASCO, W6MRM3_9ASCO, W6MXI6_9ASCO
Mitochondrial fission, and Cardiolipin binding: W6MHK5_9ASCO, W6MJS8_9ASCO, W6MS84_9ASCO, W6MUK0_9ASCO, W6MWE1_9ASCO
Mixed, incl. Phox homology, and Retromer, cargo-selective complex: W6MG42_9ASCO, W6MGC4_9ASCO, W6MIG6_9ASCO, W6MIK0_9ASCO, W6MIP6_9ASCO, W6MJ52_9ASCO, W6MJA1_9ASCO, W6MJV7_9ASCO, W6MKR5_9ASCO, W6MLE4_9ASCO, W6MLU6_9ASCO, W6MMM5_9ASCO, W6MN85_9ASCO, W6MPE2_9ASCO, W6MPE4_9ASCO, W6MQC0_9ASCO, W6MRP0_9ASCO, W6MSG7_9ASCO, W6MXJ3_9ASCO
Retromer complex, and PhoX homologous domain, present in p47phox and p40phox.: W6MG42_9ASCO, W6MIK0_9ASCO, W6MIP6_9ASCO, W6MJ52_9ASCO, W6MJV7_9ASCO, W6MLE4_9ASCO, W6MLU6_9ASCO, W6MN85_9ASCO, W6MPE2_9ASCO, W6MPE4_9ASCO, W6MQC0_9ASCO, W6MRP0_9ASCO, W6MSG7_9ASCO, W6MXJ3_9ASCO
Retromer complex: W6MG42_9ASCO, W6MIK0_9ASCO, W6MIP6_9ASCO, W6MPE4_9ASCO, W6MXJ3_9ASCO
Receptor, and Snx41 /Atg20, PX domain: W6MLU6_9ASCO, W6MN85_9ASCO, W6MQC0_9ASCO, W6MRP0_9ASCO, W6MSG7_9ASCO
Inositol phosphate metabolism, and Oxysterol-binding protein: W6MFV8_9ASCO, W6MFZ7_9ASCO, W6MGA9_9ASCO, W6MGE6_9ASCO, W6MGF9_9ASCO, W6MGT8_9ASCO, W6MGZ2_9ASCO, W6MH04_9ASCO, W6MIC9_9ASCO, W6MIH6_9ASCO, W6MIQ1_9ASCO, W6MIR7_9ASCO, W6MIZ4_9ASCO, W6MJ55_9ASCO, W6MJB0_9ASCO, W6MK60_9ASCO, W6MKJ9_9ASCO, W6ML13_9ASCO, W6ML85_9ASCO, W6MLE1_9ASCO, W6MN15_9ASCO, W6MN63_9ASCO, W6MNI3_9ASCO, W6MNU5_9ASCO, W6MPB5_9ASCO, W6MRX5_9ASCO, W6MS82_9ASCO, W6MSI5_9ASCO, W6MT98_9ASCO, W6MUP9_9ASCO, W6MUZ1_9ASCO, W6MVQ1_9ASCO, W6MW90_9ASCO, W6MWD5_9ASCO
Inositol phosphate metabolism, and PAS complex: W6MFV8_9ASCO, W6MFZ7_9ASCO, W6MGA9_9ASCO, W6MGF9_9ASCO, W6MGZ2_9ASCO, W6MH04_9ASCO, W6MIH6_9ASCO, W6MIR7_9ASCO, W6MIZ4_9ASCO, W6MJ55_9ASCO, W6MK60_9ASCO, W6MKJ9_9ASCO, W6ML13_9ASCO, W6MLE1_9ASCO, W6MN15_9ASCO, W6MNU5_9ASCO, W6MPB5_9ASCO, W6MRX5_9ASCO, W6MS82_9ASCO, W6MSI5_9ASCO, W6MT98_9ASCO, W6MUP9_9ASCO, W6MUZ1_9ASCO, W6MVQ1_9ASCO
Inositol phosphate metabolism, and Regulation of phosphatidylinositol dephosphorylation: W6MGA9_9ASCO, W6MGZ2_9ASCO, W6MH04_9ASCO, W6MIH6_9ASCO, W6MIR7_9ASCO, W6MIZ4_9ASCO, W6MK60_9ASCO, W6ML13_9ASCO, W6MLE1_9ASCO, W6MN15_9ASCO, W6MNU5_9ASCO, W6MPB5_9ASCO, W6MRX5_9ASCO, W6MS82_9ASCO, W6MT98_9ASCO, W6MUP9_9ASCO, W6MUZ1_9ASCO, W6MVQ1_9ASCO
Phosphatidylinositol phosphate phosphatase activity, and 1-phosphatidylinositol 4-kinase activity: W6MGZ2_9ASCO, W6MIH6_9ASCO, W6MIR7_9ASCO, W6MIZ4_9ASCO, W6MK60_9ASCO, W6ML13_9ASCO, W6MLE1_9ASCO, W6MNU5_9ASCO, W6MPB5_9ASCO, W6MRX5_9ASCO, W6MUP9_9ASCO
Synthesis of PIPs at the plasma membrane: W6MGZ2_9ASCO, W6MIR7_9ASCO, W6MIZ4_9ASCO, W6MNU5_9ASCO, W6MRX5_9ASCO
Mixed, incl. 5S class rRNA transcription by RNA polymerase III, and Zinc finger C2H2 superfamily: W6MFH3_9ASCO, W6MFX0_9ASCO, W6MHJ3_9ASCO, W6MHM6_9ASCO, W6MIZ7_9ASCO, W6MJ66_9ASCO, W6MJR8_9ASCO, W6MJT1_9ASCO, W6MK98_9ASCO, W6MKP2_9ASCO, W6ML57_9ASCO, W6MLP7_9ASCO, W6MLV2_9ASCO, W6MMG7_9ASCO, W6MPA8_9ASCO, W6MQN8_9ASCO, W6MR85_9ASCO, W6MRG1_9ASCO, W6MRQ0_9ASCO, W6MU33_9ASCO, W6MUU1_9ASCO, W6MUV3_9ASCO, W6MW29_9ASCO, W6MWA4_9ASCO, W6MWW2_9ASCO
PAS complex, and Phosphatidylinositol-specific phospholipase C, X domain: W6MFV8_9ASCO, W6MFZ7_9ASCO, W6MGF9_9ASCO, W6MJ55_9ASCO, W6MKJ9_9ASCO, W6MSI5_9ASCO
Oxysterol-binding protein, and Regulation of phosphatidylinositol dephosphorylation: W6MIC9_9ASCO, W6MIQ1_9ASCO, W6MJB0_9ASCO, W6MNI3_9ASCO, W6MW90_9ASCO, W6MWD5_9ASCO
5S class rRNA transcription by RNA polymerase III, and Fungal specific transcription factor domain: W6MFH3_9ASCO, W6MJ66_9ASCO, W6MJT1_9ASCO, W6MK98_9ASCO, W6MLV2_9ASCO, W6MQN8_9ASCO, W6MR85_9ASCO, W6MU33_9ASCO, W6MUU1_9ASCO, W6MW29_9ASCO, W6MWW2_9ASCO
Mixed, incl. Acetyltransferase (GNAT) family, and Response to pH: W6MHH8_9ASCO, W6MLE2_9ASCO, W6MRN6_9ASCO, W6MS25_9ASCO, W6MTP6_9ASCO
Mixed, incl. ArfGAP domain superfamily, and PXA domain: W6MIJ2_9ASCO, W6MJB7_9ASCO, W6MJF5_9ASCO, W6MKH6_9ASCO, W6MKM1_9ASCO, W6ML83_9ASCO, W6MN57_9ASCO, W6MQR9_9ASCO, W6MR75_9ASCO, W6MRW4_9ASCO, W6MWA3_9ASCO
ArfGAP domain superfamily, and Gti1/Pac2 family: W6MJB7_9ASCO, W6MJF5_9ASCO, W6MKH6_9ASCO, W6MN57_9ASCO, W6MR75_9ASCO, W6MWA3_9ASCO
PXA domain, and Regulator of G protein signaling domain: W6MIJ2_9ASCO, W6MKM1_9ASCO, W6ML83_9ASCO, W6MQR9_9ASCO, W6MRW4_9ASCO
Mixed, incl. Thiamine metabolism, and Peptidase M28: W6MF10_9ASCO, W6MFE0_9ASCO, W6MFP8_9ASCO, W6MGI7_9ASCO, W6MGN1_9ASCO, W6MH96_9ASCO, W6MHN0_9ASCO, W6MI81_9ASCO, W6MIH3_9ASCO, W6MJ54_9ASCO, W6MJ65_9ASCO, W6MJ90_9ASCO, W6MJ97_9ASCO, W6MJT4_9ASCO, W6MKB2_9ASCO, W6MKB8_9ASCO, W6ML15_9ASCO, MDE1, W6MLR7_9ASCO, W6MM52_9ASCO, W6MN21_9ASCO, W6MN36_9ASCO, W6MN73_9ASCO, W6MQR3_9ASCO, W6MRR3_9ASCO, W6MS15_9ASCO, W6MS35_9ASCO, W6MSH6_9ASCO, W6MSR5_9ASCO, W6MST6_9ASCO, W6MSX9_9ASCO, W6MT39_9ASCO, W6MT81_9ASCO, W6MTX4_9ASCO, W6MU34_9ASCO, W6MU90_9ASCO, W6MV38_9ASCO, W6MVR6_9ASCO, ADI1, W6MVU2_9ASCO, W6MW65_9ASCO, W6MW95_9ASCO, W6MWE9_9ASCO, MRI1, W6MXD1_9ASCO, W6MXV1_9ASCO, UTR4
Mixed, incl. Thiamine metabolism, and Peptidase M28: W6MF10_9ASCO, W6MFE0_9ASCO, W6MFP8_9ASCO, W6MGN1_9ASCO, W6MH96_9ASCO, W6MHN0_9ASCO, W6MI81_9ASCO, W6MIH3_9ASCO, W6MJ54_9ASCO, W6MJ90_9ASCO, W6MJ97_9ASCO, W6MKB2_9ASCO, W6MKB8_9ASCO, W6ML15_9ASCO, W6MM52_9ASCO, W6MN21_9ASCO, W6MN36_9ASCO, W6MQR3_9ASCO, W6MRR3_9ASCO, W6MS15_9ASCO, W6MSH6_9ASCO, W6MSR5_9ASCO, W6MST6_9ASCO, W6MSX9_9ASCO, W6MT39_9ASCO, W6MT81_9ASCO, W6MTX4_9ASCO, W6MU34_9ASCO, W6MU90_9ASCO, W6MV38_9ASCO, W6MVR6_9ASCO, W6MW65_9ASCO, W6MW95_9ASCO, W6MWE9_9ASCO, W6MXD1_9ASCO, W6MXV1_9ASCO
Mixed, incl. Peptidase M28, and Trehalase: W6MFP8_9ASCO, W6MGN1_9ASCO, W6MJ54_9ASCO, W6MJ90_9ASCO, W6MKB8_9ASCO, W6ML15_9ASCO, W6MN21_9ASCO, W6MN36_9ASCO, W6MQR3_9ASCO, W6MRR3_9ASCO, W6MS15_9ASCO, W6MSH6_9ASCO, W6MSR5_9ASCO, W6MST6_9ASCO, W6MSX9_9ASCO, W6MTX4_9ASCO, W6MV38_9ASCO, W6MW95_9ASCO, W6MWE9_9ASCO, W6MXD1_9ASCO
Mixed, incl. Peptidase M28, and Trehalase: W6MFP8_9ASCO, W6MGN1_9ASCO, W6MJ54_9ASCO, W6MJ90_9ASCO, W6MKB8_9ASCO, W6MN21_9ASCO, W6MN36_9ASCO, W6MS15_9ASCO, W6MSH6_9ASCO, W6MST6_9ASCO, W6MSX9_9ASCO, W6MV38_9ASCO, W6MW95_9ASCO, W6MWE9_9ASCO, W6MXD1_9ASCO
Glutamate carboxypeptidase 2-like, and Trehalase: W6MFP8_9ASCO, W6MGN1_9ASCO, W6MJ54_9ASCO, W6MSH6_9ASCO, W6MST6_9ASCO, W6MSX9_9ASCO, W6MV38_9ASCO, W6MW95_9ASCO, W6MWE9_9ASCO, W6MXD1_9ASCO
Transcription factor TFIIIC complex: W6MFH3_9ASCO, W6MK98_9ASCO, W6MQN8_9ASCO, W6MUU1_9ASCO, W6MW29_9ASCO
Glutamate carboxypeptidase 2-like, and Trehalase: W6MJ54_9ASCO, W6MV38_9ASCO, W6MW95_9ASCO, W6MWE9_9ASCO, W6MXD1_9ASCO
Peptidase M28 family, and Carboxylesterase, type B: W6MJ90_9ASCO, W6MKB8_9ASCO, W6MN21_9ASCO, W6MN36_9ASCO, W6MS15_9ASCO
Thiamine metabolism, and PhoD-like superfamily: W6MF10_9ASCO, W6MFE0_9ASCO, W6MH96_9ASCO, W6MHN0_9ASCO, W6MI81_9ASCO, W6MIH3_9ASCO, W6MJ97_9ASCO, W6MKB2_9ASCO, W6MM52_9ASCO, W6MT39_9ASCO, W6MT81_9ASCO, W6MU34_9ASCO, W6MU90_9ASCO, W6MVR6_9ASCO, W6MW65_9ASCO, W6MXV1_9ASCO
Vitamin B1 (thiamin) metabolism, and Acid phosphatase activity: W6MH96_9ASCO, W6MJ97_9ASCO, W6MT81_9ASCO, W6MU90_9ASCO, W6MVR6_9ASCO
Acid phosphatase activity, and Alkaline phosphatase activity: W6MFE0_9ASCO, W6MIH3_9ASCO, W6MKB2_9ASCO, W6MU34_9ASCO, W6MW65_9ASCO
Amino acid salvage, and Cupric reductase activity: W6MGI7_9ASCO, W6MJT4_9ASCO, MDE1, W6MLR7_9ASCO, W6MN73_9ASCO, W6MS35_9ASCO, ADI1, W6MVU2_9ASCO, MRI1, UTR4
Amino acid salvage: W6MGI7_9ASCO, MDE1, ADI1, MRI1, UTR4
Mixed, incl. Endoribonuclease complex, and Multi antimicrobial extrusion protein: W6MFI0_9ASCO, W6MFM3_9ASCO, W6MFU0_9ASCO, W6MHN3_9ASCO, W6MHR8_9ASCO, W6MHS6_9ASCO, W6MI00_9ASCO, W6MIV9_9ASCO, W6MJ17_9ASCO, W6MJ41_9ASCO, W6MJB9_9ASCO, W6MLU1_9ASCO, W6MM98_9ASCO, W6MML0_9ASCO, W6MN87_9ASCO, W6MN98_9ASCO, W6MNI1_9ASCO, W6MNY6_9ASCO, W6MPG1_9ASCO, W6MPI9_9ASCO, W6MPT0_9ASCO, W6MPU4_9ASCO, W6MQ87_9ASCO, W6MQB9_9ASCO, W6MQC9_9ASCO, W6MQD5_9ASCO, W6MQE4_9ASCO, W6MQJ9_9ASCO, W6MQT2_9ASCO, W6MQW0_9ASCO, W6MQZ2_9ASCO, W6MRA6_9ASCO, W6MRZ7_9ASCO, W6MS83_9ASCO, W6MSU6_9ASCO, W6MT18_9ASCO, W6MT93_9ASCO, W6MU06_9ASCO, W6MU62_9ASCO, W6MUN4_9ASCO, W6MVH7_9ASCO, W6MVS3_9ASCO, W6MW07_9ASCO, W6MXG6_9ASCO, W6MXN9_9ASCO
Mixed, incl. Endoribonuclease complex, and Multi antimicrobial extrusion protein: W6MFI0_9ASCO, W6MFM3_9ASCO, W6MHN3_9ASCO, W6MHR8_9ASCO, W6MI00_9ASCO, W6MIV9_9ASCO, W6MJ17_9ASCO, W6MJ41_9ASCO, W6MJB9_9ASCO, W6MM98_9ASCO, W6MML0_9ASCO, W6MN87_9ASCO, W6MN98_9ASCO, W6MNY6_9ASCO, W6MPG1_9ASCO, W6MPI9_9ASCO, W6MPT0_9ASCO, W6MPU4_9ASCO, W6MQ87_9ASCO, W6MQB9_9ASCO, W6MQC9_9ASCO, W6MQD5_9ASCO, W6MQE4_9ASCO, W6MQJ9_9ASCO, W6MQT2_9ASCO, W6MRA6_9ASCO, W6MS83_9ASCO, W6MSU6_9ASCO, W6MT18_9ASCO, W6MT93_9ASCO, W6MU06_9ASCO, W6MU62_9ASCO, W6MUN4_9ASCO, W6MVS3_9ASCO, W6MW07_9ASCO, W6MXG6_9ASCO
Mixed, incl. Ribonuclease MRP complex, and Multi antimicrobial extrusion protein: W6MFI0_9ASCO, W6MHN3_9ASCO, W6MHR8_9ASCO, W6MI00_9ASCO, W6MIV9_9ASCO, W6MJ41_9ASCO, W6MJB9_9ASCO, W6MM98_9ASCO, W6MML0_9ASCO, W6MN87_9ASCO, W6MN98_9ASCO, W6MPG1_9ASCO, W6MPI9_9ASCO, W6MPU4_9ASCO, W6MQ87_9ASCO, W6MQB9_9ASCO, W6MQC9_9ASCO, W6MQD5_9ASCO, W6MQE4_9ASCO, W6MQJ9_9ASCO, W6MQT2_9ASCO, W6MS83_9ASCO, W6MSU6_9ASCO, W6MT18_9ASCO, W6MT93_9ASCO, W6MU06_9ASCO, W6MUN4_9ASCO, W6MVS3_9ASCO, W6MXG6_9ASCO
